UMP biosynthesis via de novo pathway in Apostasia shenzhenica

Class: Pyrimidine metabolism. Proteins placed by automatic annotation (unreviewed entries).

Sub-pathway: (S)-dihydroorotate from bicarbonate
Step 1 of 3: carbamoyl-phosphate synthase (ammonia) (EC 6.3.4.16). Genes: AXF42_Ash009477 (A0A2I0B8Y5)
  hydrogencarbonate + NH4(+) + 2 ATP = carbamoyl phosphate + 2 ADP + phosphate + 2 H(+) [RHEA:18029]
Step 2 of 3: aspartate carbamoyltransferase (EC 2.1.3.2). Genes: PYRB2 (AXF42_Ash006981, A0A2I0BET0)
  carbamoyl phosphate + L-aspartate = N-carbamoyl-L-aspartate + phosphate + H(+) [RHEA:20013]
Step 3 of 3: dihydroorotase (EC 3.5.2.3). Genes: PYR4 (AXF42_Ash014140, A0A2I0A121)
  (S)-dihydroorotate + H2O = N-carbamoyl-L-aspartate + H(+) [RHEA:24296]

Sub-pathway: orotate from (S)-dihydroorotate (quinone route)
Step 1 of 1: dihydroorotate dehydrogenase (quinone) (EC 1.3.5.2). Genes: PYRD (AXF42_Ash003612, A0A2I0AHL1)
  (S)-dihydroorotate + a quinone = orotate + a quinol [RHEA:30187]

Sub-pathway: UMP from orotate
Step 2 of 2: orotidine-5'-phosphate decarboxylase (EC 4.1.1.23); orotate phosphoribosyltransferase (EC 2.4.2.10). Genes: PYRE-F (AXF42_Ash020402, A0A2I0AA68)
  orotidine 5'-phosphate + H(+) = UMP + CO2 [RHEA:11596]
  orotidine 5'-phosphate + diphosphate = orotate + 5-phospho-alpha-D-ribose 1-diphosphate [RHEA:10380]
